Organism: Setaria italica
Source: SetariaCyc table of 20230103 (computationally predicted pathway/genome database)

Reaction steps:
1. 2 siderophore-bound Fe(III) + NADH => 2 siderophore-bound Fe(II) + NAD+ + H+ (EC 1.16.1.7)
   enzyme: ferric-chelate reductase (NADH), encoded by Seita.7G111300
2. a siderophore-bound Fe(II) + H+ => a siderophore + Fe2+ (spontaneous)
3. 2 Fe2+ [out] => 2 Fe2+ [in] (location: extracellular space to cytosol)
   enzyme: iron regulated transporter, encoded by Seita.9G146100

Genes (2): Seita.7G111300, Seita.9G146100

Pathway name: iron reduction and absorption

Identifier: PWY-5934
Synonyms: Fe(III)-reduction; Fe(II) transport; Fe(III)-chelation and Fe(II) transport; strategy I iron uptake
Pathway class: Iron Metabolism
Evidence in the reference record: experimental
References: PMID 10067892, 11389759, 12084823

Summary (from the reference record of this pathway):
Iron deficiency effects all aspects of plant development especially photosynthesis, respiration, and growth processes. Though abundant in soil iron is frequently in an insoluble form and consequently plants have evolved several tightly regulated strategies to absorb this vital micronutrient. Chelation of Fe3+ by secreted molecules from the plant roots is one such strategy [PMID 17449639]. Under low Fe conditions an iron chelate reductase is induced wich reduce the Fe3+ to Fe2+. This is then taken into the plant by Fe-regulated transporters in the roots, this mechanism is wide spread in non graminaceous plants.
